Glyoxylate cycle in Pontixanthobacter luteolus

Class: Carbohydrate metabolism. Proteins placed by automatic annotation (unreviewed entries).

Sub-pathway: (S)-malate from isocitrate
Step 2 of 2: malate synthase (EC 2.3.3.9). Genes: glcB (GRI43_01730, A0A6I4UYU0)
  glyoxylate + acetyl-CoA + H2O = (S)-malate + CoA + H(+) [RHEA:18181]
